Organism: Danio rerio

Receptors in cell-cell communication lists:
1. prtga (Protogenin A): listed by ConnectomeDB2025; inferred from the human pair; PMID 20335479

Ligand: dnajb11